One subsystem of AGORA2 Helicobacter apodemus SCJK1, a genome-scale metabolic model of Helicobacter apodemus SCJK1, version 2.01: 34 reactions and 15 genes.
Reactions are grouped by the subsystem they have in other AGORA2 strains.

- AMP + ATP <=> 2 ADP in the cytoplasm. Adenylate Kinase (EC 2.7.4.3), encoded by CDV25_RS00725. Rhea 12976; KEGG R00127; MetaNetX MNXR95450.
- 5-adenylyl sulfate(2-) + ATP => ADP + H+ + Phosphoadenosine phosphosulfate in the cytoplasm. Adenylyl-Sulfate Kinase (EC 2.7.1.25), encoded by CDV25_RS01360. Rhea 24155; KEGG R00509; MetaNetX MNXR95159.
- L-aspartate + GTP + IMP => N6-(1,2-Dicarboxyethyl)-AMP + GDP + 2 H+ + phosphate in the cytoplasm. Adenylosuccinate Synthase (EC 6.3.4.4), encoded by CDV25_RS07400. Rhea 15756; KEGG R01135; MetaNetX MNXR95495.
- H2O + adenosine 3,5-bismonophosphate(4-) => AMP + phosphate in the cytoplasm. 3, 5-Bisphosphate Nucleotidase (EC 3.1.3.7, 3.1.3.97), encoded by CDV25_RS08865. Rhea 10043; KEGG R00188; MetaNetX MNXR96321.
- ATP + CMP <=> ADP + CDP in the cytoplasm. Cytidylate Kinase (CMP) (EC 2.7.4.14, 2.7.4.25), no gene assigned. Rhea 11603; KEGG R00512; MetaNetX MNXR97047.
- ATP + CDP <=> ADP + CTP in the cytoplasm. Nucleoside-Diphosphate Kinase (ATP:CDP) (EC 2.7.4.6), encoded by CDV25_RS05800. Rhea 25240; KEGG R00570; MetaNetX MNXR101936.
- CTP + H2O + H+ => Ammonium + UTP in the cytoplasm. dCTP deaminase (EC 3.5.4.13), encoded by CDV25_RS07685. MetaNetX MNXR82167.
- ATP + Ammonium + UTP => ADP + CTP + 2 H+ + phosphate in the cytoplasm. CTP Synthase (NH3) (EC 6.3.4.2), encoded by CDV25_RS09695. Rhea 16600; KEGG R00571; MetaNetX MNXR96944.
- ATP + UDP <=> ADP + UTP in the cytoplasm. Nucleoside-Diphosphate Kinase (ATP:UDP) (EC 2.7.4.6), encoded by CDV25_RS05800. Rhea 25101; KEGG R00156; MetaNetX MNXR101935.
- CDP + Reduced thioredoxin => dCDP + H2O + Oxidized thioredoxin in the cytoplasm. Ribonucleoside-Diphosphate Reductase (CDP) (EC 1.17.4.1), encoded by CDV25_RS08470 or CDV25_RS02890. KEGG R02024; MetaNetX MNXR104064.
- ATP + dCDP <=> ADP + dCTP in the cytoplasm. Nucleoside-Diphosphate Kinase (ATP:dCDP) (EC 2.7.4.6), encoded by CDV25_RS05800. Rhea 27681; KEGG R02326; MetaNetX MNXR101939.
- dCTP + H2O + H+ => dUTP + Ammonium in the cytoplasm. dCTP deaminase (EC 3.5.4.13), encoded by CDV25_RS07685. Rhea 22683; KEGG R02325; MetaNetX MNXR97201.
- ATP + dUDP <=> ADP + dUTP in the cytoplasm. Nucleoside-Diphosphate Kinase (ATP:dUDP) (EC 2.7.4.6), encoded by CDV25_RS05800. Rhea 28585; KEGG R02331; MetaNetX MNXR101938.
- ATP + dGMP <=> ADP + dGDP in the cytoplasm. Deoxyguanylate Kinase (dGMP:ATP) (EC 2.7.4.12, 2.7.4.13, 2.7.4.8), encoded by CDV25_RS00795. Rhea 12700; KEGG R02090; MetaNetX MNXR97320.
- ATP + dGDP <=> ADP + dGTP in the cytoplasm. Nucleoside-Diphosphate Kinase (ATP:dGDP) (EC 2.7.4.6), encoded by CDV25_RS05800. Rhea 27693; KEGG R01857; MetaNetX MNXR96118.
- dGTP + H2O => Deoxyguanosine + triphosphate(5-) in the cytoplasm. Nucleoside triphosphate tripolyhydrolase (EC 3.1.5.1), encoded by CDV25_RS06905. MetaNetX MNXR69563.
- AMP + triphosphate(5-) <=> ADP + Diphosphate in the cytoplasm. adenylate kinase (Inorganic triphosphate) (EC 2.7.4.3), encoded by CDV25_RS00725. MetaNetX MNXR480.
- ATP + Deoxyuridine => ADP + dUMP + H+ in the cytoplasm. Deoxyuridine Kinase (ATP:Deoxyuridine) (EC 2.7.1.145, 2.7.1.21), encoded by CDV25_RS02275. Rhea 28209; KEGG R02099; MetaNetX MNXR97817.
- H2O + IMP + NAD+ => H+ + NADH + Xanthosine 5-phosphate in the cytoplasm. IMP Dehydrogenase (EC 1.1.1.205), encoded by CDV25_RS04200. Rhea 11711; KEGG R01130; MetaNetX MNXR100830.
- ATP + L-glutamine + H2O + Xanthosine 5-phosphate => AMP + L-glutamate + GMP + 2 H+ + Diphosphate in the cytoplasm. GMP Synthase (EC 6.3.5.2), no gene assigned. Rhea 11683; KEGG R01231; MetaNetX MNXR100384.
- ATP + GMP <=> ADP + GDP in the cytoplasm. Guanylate Kinase (GMP:ATP) (EC 2.7.4.8), encoded by CDV25_RS00795. Rhea 20783; KEGG R00332; MetaNetX MNXR100144.
- dATP + GMP <=> dADP + GDP in the cytoplasm. guanylate kinase (GMPdATP) (EC 2.7.4.8), encoded by CDV25_RS00795. MetaNetX MNXR69139.
- ATP + dADP <=> ADP + dATP in the cytoplasm. Nucleoside-Diphosphate Kinase (ATP:dADP) (EC 2.7.4.6), encoded by CDV25_RS05800. Rhea 27677; KEGG R01137; MetaNetX MNXR101940.
- ATP + dAMP(2-) <=> ADP + dADP in the cytoplasm. ATP:AMP Phosphotransferase Ec:2.7.4.11, encoded by CDV25_RS00725. MetaNetX MNXR68634.
- ATP + GDP <=> ADP + GTP in the cytoplasm. Nucleoside-Diphosphate Kinase (ATP:GDP) (EC 2.7.4.6), encoded by CDV25_RS05800. Rhea 27689; KEGG R00330; MetaNetX MNXR96119.
- ATP + IDP(3-) <=> ADP + ITP(3-) in the cytoplasm. Nucleoside-Diphosphate Kinase (ATP:IDP) (EC 2.7.4.6), encoded by CDV25_RS05800. Rhea 30350; KEGG R00722; MetaNetX MNXR101941.
- H2O + Guanosine 3,5-bis(diphosphate) => GDP + Diphosphate in the cytoplasm. guanosine-3,5-bis(diphosphate) 3-diphosphatase (EC 3.1.7.2), encoded by CDV25_RS05670. MetaNetX MNXR69771.
- ADP + Reduced thioredoxin => dADP + H2O + Oxidized thioredoxin in the cytoplasm. Ribonucleoside-Diphosphate Reductase (ADP) (EC 1.17.4.1), encoded by CDV25_RS08470 or CDV25_RS02890. KEGG R02017; MetaNetX MNXR104060.
- GDP + Reduced thioredoxin => dGDP + H2O + Oxidized thioredoxin in the cytoplasm. Ribonucleoside-Diphosphate Reductase (GDP) (EC 1.17.4.1), encoded by CDV25_RS08470 or CDV25_RS02890. KEGG R02019; MetaNetX MNXR104062.
- Reduced thioredoxin + UDP => dUDP + H2O + Oxidized thioredoxin in the cytoplasm. Ribonucleoside-Diphosphate Reductase (UDP) (EC 1.17.4.1), encoded by CDV25_RS08470 or CDV25_RS02890. KEGG R02018; MetaNetX MNXR104066.
- ATP + Thymidine => ADP + dTMP + H+ in the cytoplasm. Thymidine Kinase (ATP:Thymidine) (EC 2.7.1.145, 2.7.1.21), encoded by CDV25_RS02275. KEGG R01567; MetaNetX MNXR104885.
- ATP + dTMP => ADP + dTDP in the cytoplasm. DTMP Kinase (EC 2.7.4.12, 2.7.4.13, 2.7.4.9), encoded by CDV25_RS01055. Rhea 13520; KEGG R02094; MetaNetX MNXR97804.
- ATP + dTDP <=> ADP + dTTP in the cytoplasm. Nucleoside-Diphosphate Kinase (ATP:dTDP) (EC 2.7.4.6), encoded by CDV25_RS05800. Rhea 27685; KEGG R02093; MetaNetX MNXR101937.
- ATP + UMP <=> ADP + UDP in the cytoplasm. UMP Kinase (EC 2.7.4.14, 2.7.4.22, 2.7.4.4), no gene assigned. KEGG R00158; MetaNetX MNXR105118.

Subsystem: Nucleotide interconversion